Organism: Rhizopus delemar RA 99-880. Proteins placed by automatic annotation (unreviewed entries).

Member: succinate-semialdehyde dehydrogenase (NAD(+)) (EC 1.2.1.24); succinate-semialdehyde dehydrogenase [NAD(P)(+)] (EC 1.2.1.16); succinate-semialdehyde dehydrogenase (NADP(+)) (EC 1.2.1.79). Genes: RO3G_00902 (I1BJ18), RO3G_05244 (I1BWF9)
  succinate semialdehyde + NAD(+) + H2O = succinate + NADH + 2 H(+) [RHEA:13217]
  succinate semialdehyde + NADP(+) + H2O = succinate + NADPH + 2 H(+) [RHEA:13213]

Pathway: 4-aminobutanoate degradation (amino-acid degradation) in Rhizopus delemar RA 99-880.
